Organism: Streptomyces glebosus. Proteins placed by automatic annotation (unreviewed entries).

Sub-pathway: NH(3) and pyruvate from L-alanine
Step 1 of 1: alanine dehydrogenase (EC 1.4.1.1). Genes: Sgleb_58840 (A0A640T272)
  L-alanine + NAD(+) + H2O = pyruvate + NH4(+) + NADH + H(+) [RHEA:18405]

Pathway: L-alanine degradation via dehydrogenase pathway (amino-acid degradation) in Streptomyces glebosus.
